Organism: Oryza sativa Kitaake
Source: MapMan bin assignment (PLAZA 5.0)

L-lactate dehydrogenase (2):
OsKitaake06g002666, OsKitaake02g004600

MapMan bin: Carbohydrate metabolism > fermentation > lactic acid fermentation
Identifier: 3.11.2
Parent bin: Carbohydrate metabolism > fermentation
Child terms with annotated genes: Carbohydrate metabolism > fermentation > lactic acid fermentation > L-lactate dehydrogenase (2)
